XMP biosynthesis via de novo pathway in Aquipseudomonas ullengensis

Class: Purine metabolism. Proteins placed by automatic annotation (unreviewed entries).

Sub-pathway: XMP from IMP
Step 1 of 1: IMP dehydrogenase (EC 1.1.1.205). Genes: guaB (H3H51_11365, A0A7W4QEH3)
  IMP + NAD(+) + H2O = XMP + NADH + H(+) [RHEA:11708]
